A KEGG organism pathway
Organism: Sinorhizobium sp. CCBAU 05631 (Prokaryotes > Bacteria > Alphaproteobacteria > Sinorhizobium)
The steps and any description are KEGG's general ones. This genome's genes are matched to them by orthology.

[Reactions]
  Bromoxynil => 3,5-Dibromo-4-hydroxybenzamide. Bromoxynil + H2O <=> 3,5-Dibromo-4-hydroxybenzamide (R07780, EC 4.2.1.84). Catalysed by nitrile hydratase subunit alpha: SS05631_c21720; nitrile hydratase subunit beta: SS05631_c21710.
  2-Fluorobenzoate => 2-Fluorocyclohexadiene-cis,cis-1,2-diol-1-carboxylate. 2-Fluorobenzoate + NADH + H+ + Oxygen <=> 2-Fluorocyclohexadiene-cis,cis-1,2-diol-1-carboxylate + NAD+ (R08100, EC 1.14.12.10). Catalysed by benzoate/toluate 1,2-dioxygenase subunit alpha: SS05631_c27090; benzoate/toluate 1,2-dioxygenase subunit beta: SS05631_c27080; benzoate/toluate 1,2-dioxygenase reductase component: SS05631_c27070.
  2-Fluorobenzoate => 6-Fluorocyclohexadiene-cis,cis-1,2-diol-1-carboxylate. 2-Fluorobenzoate + NADH + H+ + Oxygen <=> 6-Fluorocyclohexadiene-cis,cis-1,2-diol-1-carboxylate + NAD+ (R08101, EC 1.14.12.10). Catalysed by benzoate/toluate 1,2-dioxygenase subunit alpha: SS05631_c27090; benzoate/toluate 1,2-dioxygenase subunit beta: SS05631_c27080; benzoate/toluate 1,2-dioxygenase reductase component: SS05631_c27070.
  3-Fluorocatechol => 2-Fluoro-cis,cis-muconate. 3-Fluorocatechol + Oxygen <=> 2-Fluoro-cis,cis-muconate (R08114, EC 1.13.11.1). Catalysed by catechol 1,2-dioxygenase: SS05631_c27100, SS05631_b63180.
  5-Fluoromuconolactone => 2-Maleylacetate. 5-Fluoromuconolactone + H2O <=> 2-Maleylacetate + Hydrofluoric acid (R08120, EC 3.1.1.45). Catalysed by carboxymethylenebutenolidase: SS05631_c04670.
  4-Fluorocatechol => 3-Fluoro-cis,cis-muconate. 4-Fluorocatechol + Oxygen <=> 3-Fluoro-cis,cis-muconate (R08115, EC 1.13.11.1). Catalysed by catechol 1,2-dioxygenase: SS05631_c27100, SS05631_b63180.
  3-Fluoro-cis,cis-muconate <=> 4-Fluoromuconolactone (R08116, EC 5.5.1.1). Catalysed by muconate cycloisomerase: SS05631_c27120.
  4-Fluoromuconolactone => 2-Maleylacetate. 4-Fluoromuconolactone + H2O <=> 2-Maleylacetate + Hydrofluoric acid (R08121, EC 3.1.1.45). Catalysed by carboxymethylenebutenolidase: SS05631_c04670.
  3-Fluorobenzoate => 3-Fluorocyclohexadiene-cis,cis-1,2-diol-1-carboxylate. 3-Fluorobenzoate + NADH + Oxygen + H+ <=> 3-Fluorocyclohexadiene-cis,cis-1,2-diol-1-carboxylate + NAD+ (R08108, EC 1.14.12.10). Catalysed by benzoate/toluate 1,2-dioxygenase subunit alpha: SS05631_c27090; benzoate/toluate 1,2-dioxygenase subunit beta: SS05631_c27080; benzoate/toluate 1,2-dioxygenase reductase component: SS05631_c27070.
  3-Fluorocyclohexadiene-cis,cis-1,2-diol-1-carboxylate => 3-Fluorocatechol. 3-Fluorocyclohexadiene-cis,cis-1,2-diol-1-carboxylate + NAD+ <=> 3-Fluorocatechol + NADH + CO2 + H+ (R08111, EC 1.3.1.25). Catalysed by dihydroxycyclohexadiene carboxylate dehydrogenase: SS05631_c27060.
  3-Fluorobenzoate => 5-Fluorocyclohexadiene-cis,cis-1,2-diol-1-carboxylate. 3-Fluorobenzoate + NADH + H+ + Oxygen <=> 5-Fluorocyclohexadiene-cis,cis-1,2-diol-1-carboxylate + NAD+ (R08109, EC 1.14.12.10). Catalysed by benzoate/toluate 1,2-dioxygenase subunit alpha: SS05631_c27090; benzoate/toluate 1,2-dioxygenase subunit beta: SS05631_c27080; benzoate/toluate 1,2-dioxygenase reductase component: SS05631_c27070.
  5-Fluorocyclohexadiene-cis,cis-1,2-diol-1-carboxylate => 4-Fluorocatechol. 5-Fluorocyclohexadiene-cis,cis-1,2-diol-1-carboxylate + NAD+ <=> 4-Fluorocatechol + NADH + CO2 + H+ (R08112, EC 1.3.1.25). Catalysed by dihydroxycyclohexadiene carboxylate dehydrogenase: SS05631_c27060.
  4-Fluorobenzoate => 4-Fluorocyclohexadiene-cis,cis-1,2-diol-1-carboxylate. 4-Fluorobenzoate + NADH + H+ + Oxygen <=> 4-Fluorocyclohexadiene-cis,cis-1,2-diol-1-carboxylate + NAD+ (R08110, EC 1.14.12.10). Catalysed by benzoate/toluate 1,2-dioxygenase subunit alpha: SS05631_c27090; benzoate/toluate 1,2-dioxygenase subunit beta: SS05631_c27080; benzoate/toluate 1,2-dioxygenase reductase component: SS05631_c27070.
  4-Fluorocyclohexadiene-cis,cis-1,2-diol-1-carboxylate => 4-Fluorocatechol. 4-Fluorocyclohexadiene-cis,cis-1,2-diol-1-carboxylate + NAD+ <=> 4-Fluorocatechol + NADH + CO2 + H+ (R08113, EC 1.3.1.25). Catalysed by dihydroxycyclohexadiene carboxylate dehydrogenase: SS05631_c27060.

This pathway is Fluorobenzoate degradation - Sinorhizobium sp. CCBAU 05631.
KEGG pathway sino00364
Class: Metabolism > Xenobiotics biodegradation and metabolism
